Pathway: Terpenoid backbone biosynthesis - Macrococcus armenti
KEGG pathway mary00900
Organism: Macrococcus armenti (Prokaryotes > Bacteria > Bacilli > Macrococcus)
Projected from a reference pathway through KEGG orthologs, so not all of it need apply to this organism.
Class: Metabolism > Metabolism of terpenoids and polyketides

Terpenoids, also known as isoprenoids, are a large class of natural products consisting of isoprene (C5) units. There are two biosynthetic pathways, the mevalonate pathway and the non-mevalonate pathway or the MEP/DOXP pathway, for the terpenoid building blocks: isopentenyl diphosphate (IPP) and dimethylallyl diphosphate (DMAPP). The action of prenyltransferases then generates higher-order building blocks: geranyl diphosphate (GPP), farsenyl diphosphate (FPP), and geranylgeranyl diphosphate (GGPP), which are the precursors of monoterpenoids (C10), sesquiterpenoids (C15), and diterpenoids (C20), respectively. Condensation of these building blocks gives rise to the precursors of sterols (C30) and carotenoids (C40). The MEP/DOXP pathway is absent in higher animals and fungi, but in green plants the MEP/DOXP and mevalonate pathways co-exist in separate cellular compartments. The MEP/DOXP pathway, operating in the plastids, is responsible for the formation of essential oil monoterpenes and linalyl acetate, some sesquiterpenes, diterpenes, and carotenoids and phytol. The mevalonate pathway, operating in the cytosol, gives rise to triterpenes, sterols, and most sesquiterpenes.

C5 isoprenoid biosynthesis, non-mevalonate pathway (module M00096, partly present):
(1) D-Glyceraldehyde 3-phosphate + Pyruvate <=> 1-Deoxy-D-xylulose 5-phosphate. Pyruvate + D-Glyceraldehyde 3-phosphate <=> 1-Deoxy-D-xylulose 5-phosphate + CO2 (R05636, EC 2.2.1.7). Catalysed by 1-deoxy-D-xylulose-5-phosphate synthase: dxs (LAU42_06235).
(2) 1-Deoxy-D-xylulose 5-phosphate => 2-C-Methyl-D-erythritol 4-phosphate. 2-C-Methyl-D-erythritol 4-phosphate + NADP+ <=> 1-Deoxy-D-xylulose 5-phosphate + NADPH + H+ (R05688, EC 1.1.1.267). Catalysed by 1-deoxy-D-xylulose-5-phosphate reductoisomerase: dxr (LAU42_04895).
(3) 2-C-Methyl-D-erythritol 4-phosphate => 4-(Cytidine 5'-diphospho)-2-C-methyl-D-erythritol. 2-C-Methyl-D-erythritol 4-phosphate + CTP <=> 4-(Cytidine 5'-diphospho)-2-C-methyl-D-erythritol + Diphosphate (R05633, EC 2.7.7.60). Catalysed by 2-C-methyl-D-erythritol 4-phosphate cytidylyltransferase: ispD (LAU42_11220).
(4) 4-(Cytidine 5'-diphospho)-2-C-methyl-D-erythritol => 2-Phospho-4-(cytidine 5'-diphospho)-2-C-methyl-D-erythritol. 4-(Cytidine 5'-diphospho)-2-C-methyl-D-erythritol + ATP <=> 2-Phospho-4-(cytidine 5'-diphospho)-2-C-methyl-D-erythritol + ADP (R05634, EC 2.7.1.148). Catalysed by 4-diphosphocytidyl-2-C-methyl-D-erythritol kinase: ispE (LAU42_11460).
(5) 2-Phospho-4-(cytidine 5'-diphospho)-2-C-methyl-D-erythritol => 2-C-Methyl-D-erythritol 2,4-cyclodiphosphate. 2-Phospho-4-(cytidine 5'-diphospho)-2-C-methyl-D-erythritol <=> 2-C-Methyl-D-erythritol 2,4-cyclodiphosphate + CMP (R05637, EC 4.6.1.12). Catalysed by 2-C-methyl-D-erythritol 2,4-cyclodiphosphate synthase: ispF (LAU42_11215).
(6) 2-C-Methyl-D-erythritol 2,4-cyclodiphosphate => 1-Hydroxy-2-methyl-2-butenyl 4-diphosphate. 2-C-Methyl-D-erythritol 2,4-cyclodiphosphate + 2 Reduced ferredoxin <=> 1-Hydroxy-2-methyl-2-butenyl 4-diphosphate + H2O + 2 Oxidized ferredoxin (R08689, EC 1.17.7.1). Catalysed by (E)-4-hydroxy-3-methylbut-2-enyl-diphosphate synthase: ispG (LAU42_06440). Alternatively: 1-Hydroxy-2-methyl-2-butenyl 4-diphosphate + H2O + Oxidized flavodoxin <=> 2-C-Methyl-D-erythritol 2,4-cyclodiphosphate + Reduced flavodoxin (R10859, EC 1.17.7.3). Catalysed by (E)-4-hydroxy-3-methylbut-2-enyl-diphosphate synthase: ispG.
(7) 1-Hydroxy-2-methyl-2-butenyl 4-diphosphate => Isopentenyl diphosphate. 1-Hydroxy-2-methyl-2-butenyl 4-diphosphate + 2 Reduced ferredoxin + 2 H+ <=> Isopentenyl diphosphate + 2 Oxidized ferredoxin + H2O (R05884, EC 1.17.7.4). Catalysed by 4-hydroxy-3-methylbut-2-en-1-yl diphosphate reductase: LAU42_06475.
(8) Isopentenyl diphosphate <=> Dimethylallyl diphosphate. Reaction R01123. No gene is listed for this step.

C10-C20 isoprenoid biosynthesis, bacteria (module M00364, partly present):
(1) Dimethylallyl diphosphate + Isopentenyl diphosphate => Geranyl diphosphate. Dimethylallyl diphosphate + Isopentenyl diphosphate <=> Diphosphate + Geranyl diphosphate (R01658, EC 2.5.1.1). Catalysed by geranylgeranyl diphosphate synthase, type II: LAU42_06240.
(2) Geranyl diphosphate + Isopentenyl diphosphate => trans,trans-Farnesyl diphosphate. Geranyl diphosphate + Isopentenyl diphosphate <=> Diphosphate + trans,trans-Farnesyl diphosphate (R02003, EC 2.5.1.10). Catalysed by geranylgeranyl diphosphate synthase, type II: LAU42_06240.
(3) trans,trans-Farnesyl diphosphate + Isopentenyl diphosphate => Geranylgeranyl diphosphate. trans,trans-Farnesyl diphosphate + Isopentenyl diphosphate <=> Diphosphate + Geranylgeranyl diphosphate (R02061, EC 2.5.1.29). Catalysed by geranylgeranyl diphosphate synthase, type II: LAU42_06240.

Further reactions:
1-Hydroxy-2-methyl-2-butenyl 4-diphosphate => Dimethylallyl diphosphate. Dimethylallyl diphosphate + 2 Oxidized ferredoxin + H2O <=> 1-Hydroxy-2-methyl-2-butenyl 4-diphosphate + 2 Reduced ferredoxin + 2 H+ (R08210, EC 1.17.7.4). Catalysed by 4-hydroxy-3-methylbut-2-en-1-yl diphosphate reductase: LAU42_06475.
trans,trans-Farnesyl diphosphate => di-trans,poly-cis-Undecaprenyl diphosphate. trans,trans-Farnesyl diphosphate + 8 Isopentenyl diphosphate <=> di-trans,poly-cis-Undecaprenyl diphosphate + 8 Diphosphate (R06447, EC 2.5.1.31). Catalysed by undecaprenyl diphosphate synthase: LAU42_04885.
trans,trans-Farnesyl diphosphate => all-trans-Hexaprenyl diphosphate. trans,trans-Farnesyl diphosphate + 3 Isopentenyl diphosphate <=> all-trans-Hexaprenyl diphosphate + 3 Diphosphate (R09245, EC 2.5.1.83). Catalysed by hexaprenyl diphosphate synthase small subunit: LAU42_06000; hexaprenyl diphosphate synthase large subunit: LAU42_05990.
